Glycogen biosynthesis in Thiomicrospira cyclica ALM1

Class: Glycan biosynthesis. Proteins placed by automatic annotation (unreviewed entries).

Member: glucose-1-phosphate adenylyltransferase (EC 2.7.7.27). Genes: glgC (Thicy_1317, F6D9N2)
  alpha-D-glucose 1-phosphate + ATP + H(+) = ADP-alpha-D-glucose + diphosphate [RHEA:12120]
Member: starch synthase (EC 2.4.1.21). Genes: glgA (Thicy_1313, F6D9F0)
  [(1->4)-alpha-D-glucosyl](n) + ADP-alpha-D-glucose = [(1->4)-alpha-D-glucosyl](n+1) + ADP + H(+) [RHEA:18189]
Other members. Genes: glgB (Thicy_1314, F6D9F1)
